A KEGG organism pathway
Organism: Talpa occidentalis (Iberian mole) (Eukaryotes > Animals > Mammals > Eulipotyphla)
The steps and any description are KEGG's general ones. This genome's genes are matched to them by orthology.

[Interactions and regulation (reference wiring, genes placed by orthology)]
* The complex of EEA1 + RAB5A/RAB5B/RAB5C binds PIK3C3.
* The complex of DYNC1H1 group (DYNC1H1, DYNC2H1, DYNC1I1, DYNC1I2, DYNC1LI2, DYNC1LI1) + RAB7A/RAB7B + RILP binds the complex of TUBAL3 group (TUBAL3, TUBA8, 119234047 [TUBA], 119234864 [TUBA], 119235038 [TUBA], 119239754 [TUBA], 119239980 [TUBA], 119247887 [TUBA], 119247888 [TUBA], 119253939 [TUBA], 119256233 [TUBA], 119256236 [TUBA]) + TUBB4B group (TUBB4B, TUBB1, TUBB4A, TUBB6, TUBB3, TUBB2A, TUBB, 119251914 [TUBB]).
* TUBAL3 group binds TUBB4B group.

[Genes]
* PIK3C3 (119243088): phosphatidylinositol 3-kinase catalytic subunit type 3 [K00914; EC 2.7.1.137]
* PIKFYVE (119256156): 1-phosphatidylinositol 3-phosphate 5-kinase isoform X6 [K00921; EC 2.7.1.150]
* PIK3CD (119236721): phosphatidylinositol 4,5-bisphosphate 3-kinase catalytic subunit delta isoform [K00922; EC 2.7.1.153]
* PIK3CA (119257304): phosphatidylinositol 4,5-bisphosphate 3-kinase catalytic subunit alpha isoform [K00922; EC 2.7.1.153]
* PIK3CB (119257726): phosphatidylinositol 4,5-bisphosphate 3-kinase catalytic subunit beta isoform isoform X1 [K00922; EC 2.7.1.153]
* ALPL (119235902): alkaline phosphatase, tissue-nonspecific isozyme [K01077; EC 3.1.3.1]
* 119254881: intestinal-type alkaline phosphatase-like [K01077; EC 3.1.3.1]
* 119254882: intestinal-type alkaline phosphatase-like [K01077; EC 3.1.3.1]
* 119255210: intestinal-type alkaline phosphatase-like [K01077; EC 3.1.3.1]
* 119239508: cathepsin G-like [K01319; EC 3.4.21.20]
* 119240359: neutrophil elastase [K01327; EC 3.4.21.37]
* 119240358: myeloblastin-like [K01350; EC 3.4.21.76]
* CTSB (119258045): cathepsin B [K01363; EC 3.4.22.1]
* CTSL (119232076): procathepsin L [K01365; EC 3.4.22.15]
* 119240824: LOW QUALITY PROTEIN: procathepsin L-like [K01365; EC 3.4.22.15]
* CTSS (119236327): cathepsin S [K01368; EC 3.4.22.27]
* CTSK (119235951): cathepsin K [K01371; EC 3.4.22.38]
* CTSD (119249849): cathepsin D [K01379; EC 3.4.23.5]
* MMP8 (119240914): neutrophil collagenase [K01402; EC 3.4.24.34]
* 119237691: matrix metalloproteinase-9-like [K01403; EC 3.4.24.35]
* MMP9 (119254508): matrix metalloproteinase-9 [K01403; EC 3.4.24.35]
* DNM1 (119233017): dynamin-1 isoform X1 [K01528; EC 3.6.5.5]
* DNM3 (119241287): dynamin-3 isoform X1 [K01528; EC 3.6.5.5]
* ATP6V1H (119241379): V-type proton ATPase subunit H isoform X1 [K02144]
* ATP6V1A (119257512): V-type proton ATPase catalytic subunit A [K02145; EC 7.1.2.2]
* ATP6V0D2 (119240096): V-type proton ATPase subunit d 2 [K02146]
* ATP6V0D1 (119248951): V-type proton ATPase subunit d 1 isoform X1 [K02146]
* ATP6V1B2 (119233689): V-type proton ATPase subunit B, brain isoform [K02147]
* ATP6V1B1 (119259051): V-type proton ATPase subunit B, kidney isoform [K02147]
* ATP6V1C1 (119238884): V-type proton ATPase subunit C 1 [K02148]
* ATP6V1C2 (119259555): V-type proton ATPase subunit C 2 isoform X3 [K02148]
* ATP6V1D (119239204): V-type proton ATPase subunit D isoform X1 [K02149]
* ATP6V1E1 (119247862): V-type proton ATPase subunit E 1 [K02150]
* ATP6V1E2 (119259340): V-type proton ATPase subunit E 2 [K02150]
* ATP6V1F (119246591): V-type proton ATPase subunit F [K02151]
* ATP6V1G1 (119231854): V-type proton ATPase subunit G 1 [K02152]
* ATP6V1G3 (119234537): V-type proton ATPase subunit G 3 [K02152]
* 119247178: V-type proton ATPase subunit G 1-like [K02152]
* ATP6V1G2 (119253233): V-type proton ATPase subunit G 2 isoform X1 [K02152]
* 119260364: V-type proton ATPase subunit G 1-like [K02152]
* ATP6V0E1 (119235218): V-type proton ATPase subunit e 1 [K02153]
* ATP6V0E2 (119248849): V-type proton ATPase subunit e 2 [K02153]
* 119253360: V-type proton ATPase subunit e 1-like [K02153]
* ATP6V0A1 (119232871): V-type proton ATPase 116 kDa subunit a 1 isoform X1 [K02154]
* ATP6V0A2 (119245062): V-type proton ATPase 116 kDa subunit a 2 isoform X2 [K02154]
* ATP6V0A4 (119247610): V-type proton ATPase 116 kDa subunit a 4 isoform X1 [K02154]
* TCIRG1 (119249892): V-type proton ATPase 116 kDa subunit a 3 [K02154]
* ATP6V0C (119240232): V-type proton ATPase 16 kDa proteolipid subunit c [K02155]
* PIK3R3 (119237093): phosphatidylinositol 3-kinase regulatory subunit gamma isoform X1 [K02649]
* PIK3R2 (119241117): phosphatidylinositol 3-kinase regulatory subunit beta [K02649]
* PIK3R1 (119260810): phosphatidylinositol 3-kinase regulatory subunit alpha isoform X1 [K02649]
* ATP6V0B (119235810): V-type proton ATPase 21 kDa proteolipid subunit c'' [K03661]
* ATP6AP1 (119245789): V-type H+-transporting ATPase S1 subunit [K03662]
* C3 (119240637): complement component 3 [K03990]
* 119233842: mannose-binding lectin [K03991]
* MBL2 (119234268): mannose-binding lectin [K03991]
* CD14 (119242904): monocyte differentiation antigen CD14 [K04391]
* RAC1 (119241672): ras-related C3 botulinum toxin substrate 1 [K04392]
* DCTN1 (119259087): dynactin subunit 1 isoform X1 [K04648]
* THBS3 (119237187): thrombospondin-3 isoform X1 [K04659]
* COMP (119242237): cartilage oligomeric matrix protein [K04659]
* THBS2 (119253047): thrombospondin-2 [K04659]
* THBS4 (119260835): thrombospondin-4 isoform X1 [K04659]
* CFTR (119250439): cystic fibrosis transmembrane conductance regulator [K05031; EC 5.6.1.6]
* 119258288: defensin, alpha [K05230]
* TLR1 (119260645): toll-like receptor 1 [K05398]
* TAP1 (119252321): antigen peptide transporter 1 isoform X2 [K05653; EC 7.4.2.14]
* TAP2 (119251393): antigen peptide transporter 2 [K05654; EC 7.4.2.14]
* 119251981: antigen peptide transporter 2-like [K05654; EC 7.4.2.14]
* 119252147: antigen peptide transporter 2-like [K05654; EC 7.4.2.14]
* ACTG1 (119230923): actin, cytoplasmic 2 [K05692]
* ACTB (119241647): actin, cytoplasmic 1 [K05692]
* ITGB1 (119244619): integrin beta-1 [K05719]
* SYK (119232025): tyrosine-protein kinase SYK [K05855; EC 2.7.10.2]
* CD36 (119244841): platelet glycoprotein 4 [K06259]
* 119241701: integrin alpha M [K06461]
* 119240091: low affinity immunoglobulin gamma Fc region receptor III-B-like isoform X1 [K06463]
* ITGB2 (119257148): LOW QUALITY PROTEIN: integrin beta-2 [K06464]
* ITGA2 (119261366): integrin alpha-2 isoform X1 [K06481]
* ITGA5 (119248012): integrin alpha-5 [K06484]
* ITGAV (119256010): integrin alpha-V isoform X1 [K06487]
* ITGB3 (119230608): integrin beta-3 [K06493]
* CD63 (119247100): CD63 antigen [K06497]
* FCGR1A (119235968): high affinity immunoglobulin gamma Fc receptor I [K06498]
* 119249739: CD89 antigen [K06513]
* LAMP2 (119245927): lysosomal-associated membrane protein 1/2 [K06528]
* LAMP1 (119259708): lysosomal-associated membrane protein 1/2 [K06528]
* MSR1 (119257759): macrophage scavenger receptor 1 [K06558]
* MRC2 (119231612): mannose receptor, C type [K06560]
* MRC1 (119244727): mannose receptor, C type [K06560]
* PLA2R1 (119255867): mannose receptor, C type [K06560]
* 119240351: CD209 antigen-like [K06563]
* ITGB5 (119257448): integrin beta-5 [K06588]
* 119233314: class I histocompatibility antigen, Gogo-OKO alpha chain-like [K06751]
* 119236634: H-2 class I histocompatibility antigen, Q10 alpha chain-like [K06751]
* 119242843: class I histocompatibility antigen, Gogo-OKO alpha chain-like isoform X2 [K06751]
* 119242845: patr class I histocompatibility antigen, A-108 alpha chain-like [K06751]
* 119243231: patr class I histocompatibility antigen, A-126 alpha chain-like [K06751]
* 119243833: class I histocompatibility antigen, Gogo-OKO alpha chain-like [K06751]
* 119248584: patr class I histocompatibility antigen, A-2 alpha chain-like [K06751]
* 119251067: HLA class I histocompatibility antigen, alpha chain G-like [K06751]
* 119251071: popy Class I histocompatibility antigen, A-1 alpha chain-like [K06751]
* 119251072: class I histocompatibility antigen, Gogo-C*0203 alpha chain-like [K06751]
* 119251075: class I histocompatibility antigen, Gogo-OKO alpha chain-like [K06751]
* 119251077: popy Class I histocompatibility antigen, A-1 alpha chain-like [K06751]
* 119251117: patr class I histocompatibility antigen, B-2 alpha chain-like isoform X2 [K06751]
* 119251138: class I histocompatibility antigen, Gogo-OKO alpha chain-like [K06751]
* 119251165: patr class I histocompatibility antigen, A-126 alpha chain-like [K06751]
* 119251167: patr class I histocompatibility antigen, A-126 alpha chain-like [K06751]
* 119251183: patr class I histocompatibility antigen, A-126 alpha chain-like [K06751]
* 119251189: HLA class I histocompatibility antigen, A alpha chain-like [K06751]
* 119251196: class I histocompatibility antigen, Gogo-OKO alpha chain-like [K06751]
* 119251199: patr class I histocompatibility antigen, A-108 alpha chain-like isoform X1 [K06751]
* 119251208: popy Class I histocompatibility antigen, A-1 alpha chain-like [K06751]
* 119251212: patr class I histocompatibility antigen, B-1 alpha chain-like [K06751]
* 119251215: patr class I histocompatibility antigen, B-1 alpha chain-like isoform X1 [K06751]
* 119251229: patr class I histocompatibility antigen, A-2 alpha chain-like [K06751]
* 119251240: patr class I histocompatibility antigen, A-126 alpha chain-like [K06751]
* 119251268: patr class I histocompatibility antigen, A-2 alpha chain-like [K06751]
* 119251270: patr class I histocompatibility antigen, A-2 alpha chain-like [K06751]
* 119251277: patr class I histocompatibility antigen, A-108 alpha chain-like [K06751]
* 119251278: patr class I histocompatibility antigen, A-108 alpha chain-like [K06751]
* 119251289: popy Class I histocompatibility antigen, A-1 alpha chain-like [K06751]
* 119251297: HLA class I histocompatibility antigen, alpha chain G-like [K06751]
* 119251301: patr class I histocompatibility antigen, A-108 alpha chain-like [K06751]
* 119251308: class I histocompatibility antigen, Gogo-C*0203 alpha chain-like [K06751]
* 119251309: patr class I histocompatibility antigen, A-126 alpha chain-like [K06751]
* 119251319: class I histocompatibility antigen, Gogo-OKO alpha chain-like [K06751]
* 119251322: patr class I histocompatibility antigen, A-126 alpha chain-like [K06751]
* 119251332: patr class I histocompatibility antigen, A-2 alpha chain-like [K06751]
* 119251343: patr class I histocompatibility antigen, A-126 alpha chain-like isoform X1 [K06751]
* 119251946: class I histocompatibility antigen, Gogo-OKO alpha chain-like [K06751]
* 119251966: popy Class I histocompatibility antigen, A-1 alpha chain-like [K06751]
* 119251970: patr class I histocompatibility antigen, A-2 alpha chain-like [K06751]
* 119251974: class I histocompatibility antigen, Gogo-B*0101 alpha chain-like isoform X1 [K06751]
* 119251982: patr class I histocompatibility antigen, B-1 alpha chain-like [K06751]
* 119251983: patr class I histocompatibility antigen, A-2 alpha chain-like isoform X1 [K06751]
* 119251986: class I histocompatibility antigen, Gogo-C*0202 alpha chain-like isoform X1 [K06751]
* 119251987: popy Class I histocompatibility antigen, A-1 alpha chain-like [K06751]
* 119251994: patr class I histocompatibility antigen, A-126 alpha chain-like isoform X1 [K06751]
* 119251995: patr class I histocompatibility antigen, A-126 alpha chain-like isoform X1 [K06751]
* 119251996: popy Class I histocompatibility antigen, A-1 alpha chain-like [K06751]
* 119251998: HLA class I histocompatibility antigen, A alpha chain-like isoform X1 [K06751]
* 119252000: patr class I histocompatibility antigen, A-108 alpha chain-like isoform X4 [K06751]
* 119252001: popy Class I histocompatibility antigen, A-1 alpha chain-like [K06751]
* 119252003: class I histocompatibility antigen, Gogo-OKO alpha chain-like isoform X2 [K06751]
* 119252004: saoe class I histocompatibility antigen, A alpha chain-like [K06751]
* 119252005: patr class I histocompatibility antigen, A-108 alpha chain-like [K06751]
* 119252018: patr class I histocompatibility antigen, A-126 alpha chain-like [K06751]
* 119252020: HLA class I histocompatibility antigen, A alpha chain-like isoform X1 [K06751]
* 119252022: class I histocompatibility antigen, Gogo-OKO alpha chain-like isoform X2 [K06751]
* 119252031: patr class I histocompatibility antigen, A-126 alpha chain-like [K06751]
* 119252033: class I histocompatibility antigen, Gogo-B*0201 alpha chain-like [K06751]
* 119252034: class I histocompatibility antigen, Gogo-OKO alpha chain-like isoform X3 [K06751]
* 119252037: class I histocompatibility antigen, Gogo-B*0201 alpha chain-like [K06751]
* 119252039: patr class I histocompatibility antigen, A-126 alpha chain-like isoform X1 [K06751]
* 119252040: patr class I histocompatibility antigen, A-126 alpha chain-like isoform X1 [K06751]
* 119252045: HLA class I histocompatibility antigen, alpha chain G-like [K06751]
* 119252048: patr class I histocompatibility antigen, A-108 alpha chain-like isoform X3 [K06751]
* 119252056: saoe class I histocompatibility antigen, A alpha chain-like [K06751]
* 119252057: class I histocompatibility antigen, Gogo-B*0201 alpha chain-like isoform X2 [K06751]
* 119252059: patr class I histocompatibility antigen, A-2 alpha chain-like isoform X2 [K06751]
* 119252060: patr class I histocompatibility antigen, A-2 alpha chain-like [K06751]
* 119252067: patr class I histocompatibility antigen, A-2 alpha chain-like isoform X2 [K06751]
* 119252069: patr class I histocompatibility antigen, A-126 alpha chain-like isoform X2 [K06751]
* 119252072: patr class I histocompatibility antigen, A-126 alpha chain-like [K06751]
* 119252075: class I histocompatibility antigen, Gogo-B*0101 alpha chain-like isoform X1 [K06751]
* 119252076: patr class I histocompatibility antigen, A-2 alpha chain-like [K06751]
* 119252098: patr class I histocompatibility antigen, A-2 alpha chain-like [K06751]
* 119252138: HLA class I histocompatibility antigen, B alpha chain-like [K06751]
* 119252140: HLA class I histocompatibility antigen, alpha chain G-like isoform X1 [K06751]
* 119252145: HLA class I histocompatibility antigen, B alpha chain-like isoform X2 [K06751]
* 119252149: patr class I histocompatibility antigen, A-126 alpha chain-like [K06751]
* 119252151: patr class I histocompatibility antigen, A-126 alpha chain-like [K06751]
* 119252154: class I histocompatibility antigen, Gogo-C*0202 alpha chain-like [K06751]
* 119252156: patr class I histocompatibility antigen, A-126 alpha chain-like isoform X1 [K06751]
* 119252157: popy Class I histocompatibility antigen, A-1 alpha chain-like [K06751]
* 119252159: class I histocompatibility antigen, Gogo-B*0103 alpha chain-like isoform X1 [K06751]
* 119252162: patr class I histocompatibility antigen, B-2 alpha chain-like [K06751]
* 119252164: saoe class I histocompatibility antigen, A alpha chain-like isoform X1 [K06751]
* 119252165: HLA class I histocompatibility antigen, alpha chain G-like isoform X2 [K06751]
* 119252167: HLA class I histocompatibility antigen, alpha chain G-like isoform X1 [K06751]
* 119252170: patr class I histocompatibility antigen, A-126 alpha chain-like isoform X1 [K06751]
* 119252172: class I histocompatibility antigen, Gogo-B*0201 alpha chain-like isoform X5 [K06751]
* 119252178: patr class I histocompatibility antigen, A-126 alpha chain-like [K06751]
* 119252180: patr class I histocompatibility antigen, A-108 alpha chain-like [K06751]
* 119252182: patr class I histocompatibility antigen, A-126 alpha chain-like [K06751]
* 119252186: class I histocompatibility antigen, Gogo-OKO alpha chain-like [K06751]
* 119252187: patr class I histocompatibility antigen, A-126 alpha chain-like [K06751]
* 119252189: uncharacterized protein LOC119252189 isoform X3 [K06751]
* 119252191: patr class I histocompatibility antigen, A-126 alpha chain-like isoform X1 [K06751]
* 119252311: popy Class I histocompatibility antigen, A-1 alpha chain-like [K06751]
* 119253123: patr class I histocompatibility antigen, A-2 alpha chain-like [K06751]
* 119253126: patr class I histocompatibility antigen, A-108 alpha chain-like isoform X1 [K06751]
* 119253172: patr class I histocompatibility antigen, A-108 alpha chain-like [K06751]
* 119253179: class I histocompatibility antigen, Gogo-OKO alpha chain-like [K06751]
* 119253184: class I histocompatibility antigen, Gogo-OKO alpha chain-like [K06751]
* 119253185: patr class I histocompatibility antigen, A-2 alpha chain-like [K06751]
* 119253190: patr class I histocompatibility antigen, A-108 alpha chain-like [K06751]
* 119253192: patr class I histocompatibility antigen, A-126 alpha chain-like [K06751]
* 119253199: class I histocompatibility antigen, Gogo-B*0103 alpha chain-like [K06751]
* 119253215: patr class I histocompatibility antigen, A-108 alpha chain-like [K06751]
* 119253216: patr class I histocompatibility antigen, A-108 alpha chain-like [K06751]
* 119253231: patr class I histocompatibility antigen, A-126 alpha chain-like [K06751]
* 119253263: class I histocompatibility antigen, Gogo-B*0103 alpha chain-like [K06751]
* 119253903: class I histocompatibility antigen, Gogo-OKO alpha chain-like isoform X1 [K06751]
* 119253926: HLA class I histocompatibility antigen, alpha chain G-like [K06751]
* 119258418: patr class I histocompatibility antigen, A-2 alpha chain-like isoform X2 [K06751]
* 119258434: class I histocompatibility antigen, Gogo-OKO alpha chain-like isoform X2 [K06751]
* 119258435: class I histocompatibility antigen, Gogo-OKO alpha chain-like [K06751]
* 119251395: LOW QUALITY PROTEIN: HLA class II histocompatibility antigen, DP alpha 1 chain-like [K06752]
* 119252077: boLa class II histocompatibility antigen, DQB*0101 beta chain-like [K06752]
* 119252079: LOW QUALITY PROTEIN: HLA class II histocompatibility antigen, DO beta chain-like [K06752]
* 119252300: H-2 class II histocompatibility antigen, E-S beta chain-like [K06752]
* 119252301: DLA class II histocompatibility antigen, DR-1 beta chain-like [K06752]
* 119252303: SLA class II histocompatibility antigen, DQ haplotype D alpha chain-like [K06752]
* 119252305: LOW QUALITY PROTEIN: HLA class II histocompatibility antigen, DQ beta 2 chain-like [K06752]
* 119252306: boLa class II histocompatibility antigen, DQB*0101 beta chain-like [K06752]
* 119252307: HLA class II histocompatibility antigen, DQ alpha 2 chain-like [K06752]
* 119252309: boLa class II histocompatibility antigen, DQB*0101 beta chain-like [K06752]
* 119252310: SLA class II histocompatibility antigen, DQ haplotype D alpha chain-like [K06752]
* 119252317: SLA class II histocompatibility antigen, DQ haplotype D alpha chain-like [K06752]
* 119252318: HLA class II histocompatibility antigen, DQ beta 1 chain-like isoform X1 [K06752]
* 119252320: HLA class II histocompatibility antigen, DO beta chain [K06752]
* 119252323: HLA class II histocompatibility antigen, DM alpha chain [K06752]
* 119252326: LOW QUALITY PROTEIN: HLA class II histocompatibility antigen, DO alpha chain [K06752]
* 119253063: DLA class II histocompatibility antigen, DR-1 beta chain-like [K06752]
* 119253072: LOW QUALITY PROTEIN: RLA class II histocompatibility antigen, DP alpha-1 chain-like [K06752]
* 119253280: mamu class II histocompatibility antigen, DR alpha chain [K06752]
* 119253282: HLA class II histocompatibility antigen, DM beta chain [K06752]
* SEC61G (119231738): protein transport protein SEC61 subunit gamma and related proteins [K07342]
* 119234047: tubulin alpha-3 chain [K07374]
* 119234864: tubulin alpha-3 chain [K07374]
* 119235038: tubulin alpha-1C chain [K07374]
* 119239754: tubulin alpha-1C chain [K07374]
* 119239980: tubulin alpha-3 chain-like [K07374]
* TUBAL3 (119245262): tubulin alpha chain-like 3 [K07374]
* TUBA8 (119247870): tubulin alpha-8 chain isoform X1 [K07374]
* 119247887: tubulin alpha-1B chain [K07374]
* 119247888: tubulin alpha-1A chain [K07374]
* 119253939: tubulin alpha-1C chain [K07374]
* 119256233: tubulin alpha-4A chain [K07374]
* 119256236: tubulin alpha-1D chain [K07374]
* TUBB4B (119231118): tubulin beta-4B chain [K07375]
* TUBB1 (119237011): tubulin beta-1 chain [K07375]
* TUBB4A (119240636): tubulin beta-4A chain [K07375]
* TUBB6 (119243207): tubulin beta-6 chain [K07375]
* TUBB3 (119248845): tubulin beta-3 chain isoform X1 [K07375]
* TUBB2A (119251913): tubulin beta-2A chain [K07375]
* 119251914: tubulin beta-2B chain [K07375]
* TUBB (119252116): tubulin beta chain [K07375]
* RAC2 (119248240): ras-related C3 botulinum toxin substrate 2 [K07860]
* RAB27A (119238645): Ras-related protein Rab-27A [K07885]
* RAB27B (119243026): Ras-related protein Rab-27B [K07886]
* RAB5A (119257198): Ras-related protein Rab-5A [K07887]
* RAB5B (119248039): Ras-related protein Rab-5B [K07888]
* RAB5C (119231048): Ras-related protein Rab-5C [K07889]
* RAB7A (119256206): Ras-related protein Rab-7A [K07897; EC 3.6.5.2]
* RAB7B (119233805): Ras-related protein Rab-7B [K07898]
* 119250341: cytochrome b-245, alpha polypeptide [K08009]
* NCF2 (119241169): neutrophil cytosolic factor 2 [K08010]
* NCF1 (119242321): neutrophil cytosolic factor 1 [K08011]
* NCF4 (119247298): neutrophil cytosolic factor 4 [K08012]
* CANX (119235108): calnexin isoform X1 [K08054]
* CALR (119241009): calreticulin [K08057]
* PIK3R4 (119256728): phosphoinositide 3-kinase regulatory subunit 4 [K08333; EC 2.7.11.1]
* BECN1 (119230423): beclin-1 isoform X1 [K08334]
* BECN2 (119244125): beclin-2 [K08334]
* ATG12 (119243573): ubiquitin-like protein ATG12 [K08336]
* ATG7 (119255598): ubiquitin-like modifier-activating enzyme ATG7 isoform X3 [K08337]
* ATG5 (119252738): autophagy-related protein 5 [K08339]
* GABARAP (119232276): gamma-aminobutyric acid receptor-associated protein [K08341]
* GABARAPL1 (119247721): gamma-aminobutyric acid receptor-associated protein-like 1 isoform X2 [K08341]
* GABARAPL2 (119249089): gamma-aminobutyric acid receptor-associated protein-like 2 [K08341]
* ATG4C (119235178): cysteine protease ATG4 [K08342; EC 3.4.22.-]
* ATG4D (119240950): cysteine protease ATG4 [K08342; EC 3.4.22.-]
* ATG4A (119245975): cysteine protease ATG4 [K08342; EC 3.4.22.-]
* ATG4B (119256359): cysteine protease ATG4 [K08342; EC 3.4.22.-]
* ATG3 (119257523): ubiquitin-like-conjugating enzyme ATG3 [K08343]
* STX7 (119252887): syntaxin 7 [K08488]
* STX18 (119261183): syntaxin 18 [K08492]
* SNAP23 (119238532): synaptosomal-associated protein 23 [K08508]
* VAMP7 (119245768): vesicle-associated membrane protein 7 [K08515]
* 119261337: vesicle-associated membrane protein 7 [K08515]
* SEC22B (119235657): vesicle transport protein SEC22 [K08517]
* OLR1 (119248355): oxidised low-density lipoprotein receptor 1 [K08763]
* SEC61B (119231086): protein transport protein SEC61 subunit beta [K09481]
* 119236240: protein transport protein SEC61 subunit beta [K09481]
* COLEC12 (119242810): collectin sub-family member 12 [K10062]
* 119234301: pulmonary surfactant-associated protein A [K10067]
* SFTPD (119234193): pulmonary surfactant-associated protein D [K10068]
* 119248346: C-type lectin domain family 7 member A [K10074]
* CLEC7A (119248356): C-type lectin domain family 7 member A [K10074]
* M6PR (119247735): cation-dependent mannose-6-phosphate receptor [K10089]
* 119232313: ficolin [K10104]
* FCN3 (119236097): ficolin [K10104]
* TLR2 (119233466): toll-like receptor 2 [K10159]
* TLR4 (119232116): toll-like receptor 4 isoform X1 [K10160]
* TLR6 (119260644): toll-like receptor 6 [K10169]
* DYNC1H1 (119239381): cytoplasmic dynein 1 heavy chain 1 [K10413]
* DYNC2H1 (119242141): cytoplasmic dynein 2 heavy chain 1 [K10414]
* DYNC1I1 (119250076): cytoplasmic dynein 1 intermediate chain 1 isoform X1 [K10415]
* DYNC1I2 (119255926): cytoplasmic dynein 1 intermediate chain 2 isoform X1 [K10415]
* DYNC1LI2 (119248915): cytoplasmic dynein 1 light intermediate chain 2 isoform X1 [K10416]
* DYNC1LI1 (119257630): cytoplasmic dynein 1 light intermediate chain 1 [K10416]
* DYNC2LI1 (119259358): cytoplasmic dynein 2 light intermediate chain 1 [K10417]
* DYNLL2 (119231740): dynein light chain 2, cytoplasmic [K10418]
* 119238713: dynein light chain 1, cytoplasmic-like [K10418]
* 119242294: dynein light chain 1, cytoplasmic-like [K10418]
* DYNLL1 (119245304): dynein light chain 1, cytoplasmic [K10418]
* DYNLRB1 (119233920): dynein light chain roadblock-type 1 [K10419]
* DYNLRB2 (119249107): dynein light chain roadblock-type 2 [K10419]
* 119240873: dynein light chain Tctex-type 3-like [K10420]
* DYNLT3 (119246232): dynein light chain Tctex-type 3 [K10420]
* DYNLT1 (119252980): dynein light chain Tctex-type 1 isoform X1 [K10420]
* DCTN2 (119248091): dynactin subunit 2 [K10424]
* DCTN3 (119231288): dynactin subunit 3 isoform X1 [K10425]
* 119243254: dynactin subunit 4-like [K10426]
* DCTN4 (119243259): dynactin subunit 4 isoform X1 [K10426]
* DCTN5 (119241822): dynactin subunit 5 [K10427]
* DCTN6 (119257779): dynactin subunit 6 [K10428]
* MAP1LC3A (119233896): microtubule-associated proteins 1A/1B light chain 3A [K10435]
* MAP1LC3B (119248874): microtubule-associated proteins 1A/1B light chain 3B [K10435]
* MPO (119231003): myeloperoxidase [K10789; EC 1.11.2.2]
* SEC61A2 (119244685): protein transport protein SEC61 subunit alpha [K10956]
* SEC61A1 (119256242): protein transport protein SEC61 subunit alpha [K10956]
* ANPEP (119244228): aminopeptidase N [K11140; EC 3.4.11.2]
* HGS (119231892): hepatocyte growth factor-regulated tyrosine kinase substrate [K12182]
* EEA1 (119247436): early endosome antigen 1 [K12478]
* FCGR2B (119241334): low affinity immunoglobulin gamma Fc receptor II-b [K12560]
* NOS1 (119244938): nitric oxide synthase, brain isoform X1 [K13240; EC 1.14.13.39]
* STX4 (119241715): syntaxin 4 [K13502]
* VAMP2 (119232258): vesicle-associated membrane protein 2 isoform X2 [K13504]
* VAMP3 (119236167): vesicle-associated membrane protein 3 [K13505]
* STX12 (119237076): syntaxin 12/13 [K13813]
* CORO1A (119241777): coronin-1A [K13882]
* RILP (119230955): Rab-interacting lysosomal protein [K13883]
* MARCO (119255095): macrophage receptor with collagenous structure [K13884]
* SCARB1 (119245067): scavenger receptor class B, member 1 [K13885]
* 119247522: lysozyme C [K13915; EC 3.2.1.17]
* 119247523: lysozyme C [K13915; EC 3.2.1.17]
* 119247524: lysozyme C-like [K13915; EC 3.2.1.17]
* ALB (119260623): serum albumin [K16141]
* ACTR1A (119233574): alpha-centractin [K16575]
* ACTR1B (119259238): beta-centractin [K16575]
* ACTR10 (119239132): actin-related protein 10 [K16576]
* THBS1 (119238471): thrombospondin-1 [K16857]
* LTF (119259183): lactotransferrin [K17283; EC 3.4.21.-]
* ATG16L1 (119256319): autophagy-related protein 16-1 [K17890]
* RUBCN (119257434): run domain Beclin-1 interacting and cysteine-rich containing protein [K19330]
* RABGEF1 (119241482): Rab5 GDP/GTP exchange factor [K20131]
* OSBPL2 (119237097): oxysterol-binding protein-related protein 1/2 [K20174]
* OSBPL1A (119243132): oxysterol-binding protein-related protein 1/2 [K20174]
* VPS11 (119240745): vacuolar protein sorting-associated protein 11 [K20179]
* VPS16 (119234935): vacuolar protein sorting-associated protein 16 [K20180]
* VPS18 (119238499): vacuolar protein sorting-associated protein 18 [K20181]
* VPS33A (119245029): vacuolar protein sorting-associated protein 33A [K20182]
* VPS39 (119238527): Vam6/Vps39-like protein vacuolar protein sorting-associated protein 39 [K20183]
* VPS41 (119241761): vacuolar protein sorting-associated protein 41 [K20184]
* MON1B (119249098): vacuolar fusion protein MON1 [K20195]
* MON1A (119260435): vacuolar fusion protein MON1 [K20195]
* ATG16L2 (119255603): autophagy-related protein 16-2 [K20868]
* LCN2 (119232245): neutrophil gelatinase-associated lipocalin [K21129]
* UVRAG (119255641): UV radiation resistance-associated gene protein [K21249]
* CYBB (119246750): NADPH oxidase 2 [K21421; EC 1.-.-.-]
* HVCN1 (119244992): voltage-gated hydrogen channel 1 [K22644]
* DNM2 (119240955): dynamin-2 isoform X1 [K23484; EC 3.6.5.5]
* TIMD4 (119235731): T-cell immunoglobulin and mucin domain-containing protein 4 [K26936]
* CCZ1 (119241676): vacuolar fusion protein CCZ1, animal type [K27045]
* GAPVD1 (119232650): GTPase-activating protein and VPS9 domain-containing protein 1 [K27566]

Name of this pathway: Phagosome - Talpa occidentalis (Iberian mole)
KEGG pathway tod04145
Class: Cellular Processes > Transport and catabolism
